Pathway: Carbapenem biosynthesis - Lichenihabitans sp. PAMC28606
KEGG pathway liz00332
Organism: Lichenihabitans sp. PAMC28606 (Prokaryotes > Bacteria > Alphaproteobacteria > Lichenihabitans)
Genes are placed on KEGG's reference pathway by orthology. The organism may not use every step.
Class: Metabolism > Biosynthesis of other secondary metabolites

Carbapenems are broad-spectrum beta-lactam antibiotics, which are often considered as the antibiotics of last resort. A naturally occurring carbapenem, thienamycin, was first discovered in Streptomyces cattleya. This diagram shows how a simple carbapenem, carbapenem-3-carboxylate, is synthesized from malonyl-CoA and pyrroline-5-carboxylate. For structurally complex carbapenems, such as thienamycin, olivanic acid, epi-thienamycin and carbapenems of the OA-6129 group, uncertainty remains about the mechanism and timing for the inversion of the C-5 carbapenam bridgehead, the desaturation of the C-2/C-3 bond and the attachment of the C-2 and C-6 side chains.

Reactions:
  L-Glutamate => L-Glutamyl 5-phosphate. ATP + L-Glutamate <=> ADP + L-Glutamyl 5-phosphate (R00239, EC 2.7.2.11). Catalysed by glutamate 5-kinase: proB (LGH83_05930).
  L-Glutamyl 5-phosphate => L-Glutamate 5-semialdehyde. L-Glutamate 5-semialdehyde + Orthophosphate + NADP+ <=> L-Glutamyl 5-phosphate + NADPH + H+ (R03313, EC 1.2.1.41). Catalysed by glutamate-5-semialdehyde dehydrogenase: LGH83_15790.
